One subsystem of AGORA2 Roseburia intestinalis ERR2221171, a genome-scale metabolic model of Roseburia intestinalis ERR2221171, version 2.01: 11 reactions and 14 genes.

- D-Erythrose 4-phosphate + H2O + Phosphoenolpyruvate → 2-Dehydro-3-deoxy-D-arabino-heptonate 7-phosphate + phosphate in the cytosol. 3-deoxy-D-arabino-heptulosonate 7-phosphate synthetase (EC 4.1.2.15), encoded by (ERR2221171.contigs.RAST.CDS.3764 or ERR2221171.contigs.RAST.CDS.3202) and unknown genes. MetaNetX MNXR1486.
- 2-Dehydro-3-deoxy-D-arabino-heptonate 7-phosphate → 3-Dehydroquinate + phosphate in the cytosol. 3-dehydroquinate synthase (EC 4.2.3.4), encoded by ERR2221171.contigs.RAST.CDS.2844. MetaNetX MNXR1594.
- 3-Dehydroquinate → 3-Dehydroshikimate + H2O in the cytosol. 3-dehydroquinate dehydratase, irreversible (EC 4.2.1.10), encoded by ERR2221171.contigs.RAST.CDS.771 or ERR2221171.contigs.RAST.CDS.3201. MetaNetX MNXR55233.
- 3-Dehydroshikimate + H+ + NADPH ⇌ NADP+ + Shikimate in the cytosol. shikimate dehydrogenase (EC 1.1.1.25), encoded by ERR2221171.contigs.RAST.CDS.773 or ERR2221171.contigs.RAST.CDS.777. MetaNetX MNXR55917.
- ATP + Shikimate → ADP + H+ + Shikimate 5-phosphate in the cytosol. shikimate kinase (EC 2.7.1.71), encoded by ERR2221171.contigs.RAST.CDS.767 or ERR2221171.contigs.RAST.CDS.2142. MetaNetX MNXR4842.
- Phosphoenolpyruvate + Shikimate 5-phosphate ⇌ 5-O-(1-Carboxyvinyl)-3-phosphoshikimate + phosphate in the cytosol. 3-phosphoshikimate 1-carboxyvinyltransferase (EC 2.5.1.19), encoded by ERR2221171.contigs.RAST.CDS.86. MetaNetX MNXR4464.
- 5-O-(1-Carboxyvinyl)-3-phosphoshikimate → chorismate + phosphate in the cytosol. chorismate synthase (EC 4.2.3.5), encoded by ERR2221171.contigs.RAST.CDS.84. MetaNetX MNXR1160.
- chorismate → Prephenate in the cytosol. chorismate mutase (EC 5.4.99.5), no gene assigned. MetaNetX MNXR1159.
- L-Arogenate + Oxaloacetate ⇌ L-aspartate + Prephenate in the cytosol. L-arogenate:2-oxoglutarate aminotransferase (EC 2.6.1.57), encoded by ERR2221171.contigs.RAST.CDS.476. MetaNetX MNXR8691.
- H+ + Prephenate → CO2 + H2O + keto-phenylpyruvate in the cytosol. prephenate dehydratase (EC 4.2.1.51), encoded by ERR2221171.contigs.RAST.CDS.2587. MetaNetX MNXR4404.
- 2-Oxoglutarate + L-phenylalanine ⇌ L-glutamate + keto-phenylpyruvate in the cytosol. Phenylalanine Transaminase (EC 2.6.1.1, 2.6.1.42, 2.6.1.5, 2.6.1.57, 2.6.1.58, 2.6.1.9), encoded by ERR2221171.contigs.RAST.CDS.476 or (ERR2221171.contigs.RAST.CDS.477 and unknown gene). Rhea 25155; KEGG R00694; MetaNetX MNXR102631.

Subsystem: Phenylalanine metabolism